L-methionine biosynthesis via de novo pathway in Roseovarius lutimaris

Class: Amino-acid biosynthesis. Proteins placed by automatic annotation (unreviewed entries).

Sub-pathway: L-homocysteine from O-succinyl-L-homoserine
Step 1 of 1. Genes: metZ (SAMN04487859_11338, A0A1I5DPL3)
  O-succinyl-L-homoserine + hydrogen sulfide = L-homocysteine + succinate [RHEA:27826]

Sub-pathway: L-homoserine from L-aspartate
Step 1 of 3: aspartate kinase (EC 2.7.2.4). Genes: SAMN04487859_105182 (A0A1I5AA10)
  L-aspartate + ATP = 4-phospho-L-aspartate + ADP [RHEA:23776]
Step 2 of 3: aspartate-semialdehyde dehydrogenase (EC 1.2.1.11). Genes: asd (SAMN04487859_104147, A0A1I4ZVY5)
  L-aspartate 4-semialdehyde + phosphate + NADP(+) = 4-phospho-L-aspartate + NADPH + H(+) [RHEA:24284]

Sub-pathway: O-acetyl-L-homoserine from L-homoserine
Step 1 of 1: homoserine O-acetyltransferase (EC 2.3.1.31). Genes: metAA (SAMN04487859_101297, A0A1I4YJU9)
  L-homoserine + acetyl-CoA = O-acetyl-L-homoserine + CoA [RHEA:13701]

Not placed at a step:
Other members. Genes: SAMN04487859_10337 (A0A1I4ZA36), SAMN04487859_1444 (A0A1I5GYE8)
